Organism: Coffea canephora
Source: MapMan bin assignment (PLAZA 5.0)

Genes assigned to this bin (4):
Cc03_g04840 Cc01_g18700 Cc01_g21220 Cc07_g10540

MapMan bin: Chromatin organisation > chromatin structure > DNA bridging > linker histone (H1)
Identifier: 12.1.2.1
Parent bin: Chromatin organisation > chromatin structure > DNA bridging
